Methionine and cysteine metabolism in Emergencia timonensis DSM 101844
Subsystem of AGORA2 Emergencia timonensis DSM 101844, a genome-scale metabolic model of Emergencia timonensis DSM 101844, version 2.01. It holds 18 reactions and 45 genes.

1. Adenosylhomocysteinase (AHC), EC 3.3.1.1
   S-Adenosyl-L-homocysteine + H2O <-> Adenosine + L-homocysteine  (cytosol)
   Genes: BN6539_RS18080 or BN6539_RS08300
   MetaNetX MNXR578

2. O-Acetyl-L-homoserine acetate-lyase (AHSERL3), EC 2.5.1.49
   O-Acetyl-L-homoserine + Reduced thioredoxin + thiosulfate(2-) <-> Acetate + H+ + L-homocysteine + Sulfite + Oxidized thioredoxin  (cytosol)
   Genes: BN6539_RS13060 or BN6539_RS00855
   MetaNetX MNXR93985

3. cysteine synthase (Thiosulfate) (CYSS3r), EC 2.5.1.47
   O-Acetyl-L-serine + Reduced thioredoxin + thiosulfate(2-) <-> Acetate + L-cysteine + H+ + Sulfite + Oxidized thioredoxin  (cytosol)
   Genes: cysK or cysK or cysK
   MetaNetX MNXR82091

4. Cysteine Transaminase (CYSTA), EC 2.6.1.1, 2.6.1.3
   2-Oxoglutarate + L-cysteine <-> L-glutamate + 3-mercaptopyruvate  (cytosol)
   Genes: BN6539_RS14270 or BN6539_RS20760 or BN6539_RS08600 or BN6539_RS08590 or BN6539_RS02345 or BN6539_RS16430 or BN6539_RS03875 or BN6539_RS00425 or BN6539_RS09715 or BN6539_RS17055 or BN6539_RS17725 or BN6539_RS15310 or BN6539_RS12550 or BN6539_RS14045 or BN6539_RS11170 or BN6539_RS08810 or BN6539_RS07815 or BN6539_RS00640 or BN6539_RS13885 or BN6539_RS08815 or BN6539_RS17450 or BN6539_RS20490 or BN6539_RS01640 or BN6539_RS01510 or BN6539_RS01530
   KEGG R00896; MetaNetX MNXR96990

5. O-succinylhomoserine lyase (L-cysteine) (SHSL1), EC 2.5.1.48
   L-cysteine + O-Succinyl-L-homoserine -> L-cystathionine + H+ + Succinate  (cytosol)
   Genes: BN6539_RS00855 or BN6539_RS13060

6. cystathionine b-lyase (CYSTL), EC 4.4.1.8
   L-cystathionine + H2O -> L-homocysteine + Ammonium + Pyruvate  (cytosol)
   Genes: BN6539_RS12075
   MetaNetX MNXR93712

7. 5-MethyltetrahydrofolateL-homocysteine S-methyltransferase (METSr), EC 2.1.1.13
   5-Methyltetrahydrofolate + L-homocysteine <-> H+ + L-methionine + 5,6,7,8-Tetrahydrofolate  (cytosol)
   Genes: BN6539_RS19565 or BN6539_RS06340
   MetaNetX MNXR3495

8. Methionine Adenosyltransferase (METAT), EC 2.5.1.6
   ATP + H2O + L-methionine -> S-Adenosyl-L-methionine + phosphate + Diphosphate  (cytosol)
   Genes: metK
   Rhea 21083; KEGG R00177; MetaNetX MNXR101407

9. L-methionine-S-oxide reductase, reversible (METSOXR1r), EC 1.8.4.13, 1.8.4.14
   L-Methionine Sulfoxide + Reduced thioredoxin <-> H2O + L-methionine + Oxidized thioredoxin  (cytosol)
   Genes: msrB
   MetaNetX MNXR83306

10. S-adenosylhomocysteine nucleosidase reversible (AHCYSNS_r), EC 3.2.2.9
   S-Adenosyl-L-homocysteine + H2O <-> Adenine + S-Ribosyl-L-homocysteine  (cytosol)
   Genes: BN6539_RS05940 or BN6539_RS06985
   MetaNetX MNXR579

11. O-acetylhomoserine (thiol)-lyase (AHSERL2), EC 2.5.1.49
   O-Acetyl-L-homoserine + Hydrogen sulfide -> Acetate + H+ + L-homocysteine  (cytosol)
   Genes: BN6539_RS13060 or BN6539_RS00855
   MetaNetX MNXR30666

12. 2-Hydroxy-3-keto-5-methylthiopentenyl-1-phosphate isomerase (HKMPPI), EC 5.3.2.5
   2-Hydroxy-3-keto-5-methylthiopentenyl-1-phosphate -> 2,3-diketo-5-methylthio-1-phosphopentane  (cytosol)
   Genes: BN6539_RS03315
   MetaNetX MNXR20759

13. homoserine O-succinyltransferase (HSST), EC 2.3.1.46
   L-homoserine + Succinyl-CoA -> CoA + O-Succinyl-L-homoserine  (cytosol)
   Genes: BN6539_RS15575
   MetaNetX MNXR3051

14. O-succinylhomoserine lyase (H2S), irreversible (SHSL2), EC 4.2.99.9
   Hydrogen sulfide + O-Succinyl-L-homoserine -> H+ + L-homocysteine + Succinate  (cytosol)
   Genes: BN6539_RS00855 or BN6539_RS13060
   MetaNetX MNXR32404

15. RE3009C
   Phosphoadenosine phosphosulfate + Reduced thioredoxin -> 2 H+ + adenosine 3,5-bismonophosphate(4-) + Sulfite + Oxidized thioredoxin  (cytosol)
   Genes: trxA or trxA
   MetaNetX MNXR83571

16. Serine acetyltransferase (EC 2.3.1.30) (SERATi)
   Acetyl-CoA + L-serine -> O-Acetyl-L-serine + CoA  (cytosol)
   Genes: cysE
   MetaNetX MNXR4808

17. cysteine synthase (CYSS), EC 2.5.1.47
   O-Acetyl-L-serine + Hydrogen sulfide -> Acetate + L-cysteine + H+  (cytosol)
   Genes: cysK or cysK or cysK
   MetaNetX MNXR30965

18. L-Serine Ammonia-Lyase Ec:4.3.1.17 (r0060)
   L-serine -> Ammonium + Pyruvate  (cytosol)
   Genes: (BN6539_RS06065 and BN6539_RS06065) or (BN6539_RS18005 or ilvA) or BN6539_RS18365
   MetaNetX MNXR84190